Coenzyme A biosynthesis in Roseobacter litoralis Och 149

Class: Cofactor biosynthesis. Proteins placed by automatic annotation (unreviewed entries).

Sub-pathway: CoA from (R)-pantothenate
Step 1 of 5: pantothenate kinase (EC 2.7.1.33). Genes: coaX (RLO149_c024850, F7ZCM9)
  (R)-pantothenate + ATP = (R)-4'-phosphopantothenate + ADP + H(+) [RHEA:16373]
Step 3 of 5: phosphopantothenoylcysteine decarboxylase (EC 4.1.1.36); phosphopantothenate--cysteine ligase (CTP) (EC 6.3.2.5). Genes: coaBC (RLO149_c035800, F7ZAX7)
  N-[(R)-4-phosphopantothenoyl]-L-cysteine + H(+) = (R)-4'-phosphopantetheine + CO2 [RHEA:16793]
  (R)-4'-phosphopantothenate + L-cysteine + CTP = N-[(R)-4-phosphopantothenoyl]-L-cysteine + CMP + diphosphate + H(+) [RHEA:19397]
Step 4 of 5: pantetheine-phosphate adenylyltransferase (EC 2.7.7.3). Genes: coaD (RLO149_c014430, F7ZF09)
  (R)-4'-phosphopantetheine + ATP + H(+) = 3'-dephospho-CoA + diphosphate [RHEA:19801]
Step 5 of 5: dephospho-CoA kinase (EC 2.7.1.24). Genes: coaE (RLO149_c041630, F7ZGE3)
  3'-dephospho-CoA + ATP = ADP + CoA + H(+) [RHEA:18245]
